Organism: Solanum tuberosum
Source: MapMan bin assignment (Mercator4 v7, UniTato)

DNA *(RVB1) (2):
Soltu.DM.06G018790, Soltu.DM.11G022740

DNA *(RVB2) (1):
Soltu.DM.03G003250

MapMan bin: Chromatin organisation > nucleosome remodeling > SWR1 chromatin remodeling complex > helicase component activities
Identifier: 11.4.4.7
Parent bin: Chromatin organisation > nucleosome remodeling > SWR1 chromatin remodeling complex
Child terms with annotated genes: Chromatin organisation > nucleosome remodeling > SWR1 chromatin remodeling complex > helicase component activities > DNA helicase *(RVB1) (2); Chromatin organisation > nucleosome remodeling > SWR1 chromatin remodeling complex > helicase component activities > DNA helicase *(RVB2) (1)
